L-histidine degradation into L-glutamate in Winogradskyella pacifica

Class: Amino-acid degradation. Proteins placed by automatic annotation (unreviewed entries).

Sub-pathway: N-formimidoyl-L-glutamate from L-histidine
Step 1 of 3: histidine ammonia-lyase (EC 4.3.1.3). Genes: DFQ09_10858 (A0A3D9LLY4)
  L-histidine = trans-urocanate + NH4(+) [RHEA:21232]
Step 2 of 3: urocanate hydratase (EC 4.2.1.49). Genes: DFQ09_109169 (A0A3D9LQ63)
  4-imidazolone-5-propanoate = trans-urocanate + H2O [RHEA:13101]
Step 3 of 3: imidazolonepropionase (EC 3.5.2.7). Genes: hutI (DFQ09_102336, A0A3D9MZH3)
  4-imidazolone-5-propanoate + H2O = N-formimidoyl-L-glutamate [RHEA:23660]
